Pathway: Tryptophan metabolism - Bacillus rossius redtenbacheri
KEGG pathway bror00380
Organism: Bacillus rossius redtenbacheri (Eukaryotes > Animals > Insects > other Insecta)
Derived from the reference map by orthology, which does not show that the pathway is active here.
Class: Metabolism > Amino acid metabolism

Melatonin biosynthesis, animals, tryptophan => serotonin => melatonin (module M00037, partly present):
1) L-Tryptophan => 5-Hydroxy-L-tryptophan. Tetrahydrobiopterin + L-Tryptophan + Oxygen <=> 5-Hydroxy-L-tryptophan + Dihydrobiopterin + H2O (R01814, EC 1.14.16.4). Catalysed by tryptophan 5-monooxygenase: Trhn (134541627).
2) 5-Hydroxy-L-tryptophan => Serotonin. 5-Hydroxy-L-tryptophan <=> Serotonin + CO2 (R02701, EC 4.1.1.28). Catalysed by aromatic-L-amino-acid/L-tryptophan decarboxylase: 134531253, 134531261.
3) Serotonin => N-Acetylserotonin. Reaction R02911. No gene is listed for this step.
4) N-Acetylserotonin => Melatonin. Reaction R03130. No gene is listed for this step.

Further reactions:
  L-Tryptophan => L-Formylkynurenine. L-Tryptophan + Oxygen <=> L-Formylkynurenine (R00678, EC 1.13.11.11). Catalysed by tryptophan 2,3-dioxygenase: vermilion (134539750).
  L-Formylkynurenine => L-Kynurenine. L-Formylkynurenine + H2O <=> Formate + L-Kynurenine (R01959, EC 3.5.1.9). Catalysed by arylformamidase: 134531728.
  L-Kynurenine => 3-Hydroxy-L-kynurenine. L-Kynurenine + Oxygen + NADPH + H+ <=> 3-Hydroxy-L-kynurenine + NADP+ + H2O (R01960, EC 1.14.13.9). Catalysed by kynurenine 3-monooxygenase: cn (134542992).
  L-Tryptophan => Tryptamine. L-Tryptophan <=> Tryptamine + CO2 (R00685, EC 4.1.1.105, 4.1.1.28). Catalysed by aromatic-L-amino-acid/L-tryptophan decarboxylase: 134531253, 134531261.
  3-Hydroxyanthranilate => Cinnavalininate. 2 3-Hydroxyanthranilate + 4 Oxygen <=> Cinnavalininate + 2 Superoxide + 2 Hydrogen peroxide + 2 H+ (R02670, EC 1.11.1.6). Catalysed by catalase: 134541155, 134541357.
  Indole-3-acetaldehyde => Indole-3-acetate. Indole-3-acetaldehyde + NAD+ + H2O <=> Indole-3-acetate + NADH + H+ (R02678, EC 1.2.1.3). Catalysed by aldehyde dehydrogenase (NAD+): 134528358, 134531871, 134533044, Aldh (134537608); aldehyde dehydrogenase family 7 member A1: Aldh7A1 (134530183).
  Formylanthranilate => Anthranilate. Formylanthranilate + H2O <=> Formate + Anthranilate (R00988, EC 3.5.1.9). Catalysed by arylformamidase: 134531728.
  L-Kynurenine => 4-(2-Aminophenyl)-2,4-dioxobutanoate. L-Kynurenine + 2-Oxoglutarate <=> 4-(2-Aminophenyl)-2,4-dioxobutanoate + L-Glutamate (R01956, EC 2.6.1.7). Catalysed by kynurenine---oxoglutarate transaminase / cysteine-S-conjugate beta-lyase / glutamine---phenylpyruvate transaminase: Kyat (134542499).
  3-Hydroxy-L-kynurenine => 4-(2-Amino-3-hydroxyphenyl)-2,4-dioxobutanoate. 3-Hydroxy-L-kynurenine + 2-Oxoglutarate <=> 4-(2-Amino-3-hydroxyphenyl)-2,4-dioxobutanoate + L-Glutamate (R04171, EC 2.6.1.7). Catalysed by kynurenine---oxoglutarate transaminase / cysteine-S-conjugate beta-lyase / glutamine---phenylpyruvate transaminase: Kyat.
  3-Hydroxykynurenamine => 4,8-Dihydroxyquinoline. 3-Hydroxykynurenamine + Oxygen <=> 4,8-Dihydroxyquinoline + Ammonia + Hydrogen peroxide (R04907, EC 1.4.3.4). Catalysed by monoamine oxidase: 134537441.
  2-Oxoadipate => Glutaryl-CoA. 2-Oxoadipate + CoA + NAD+ <=> Glutaryl-CoA + CO2 + NADH + H+ (R01933, EC 1.2.1.-). Catalysed by dihydrolipoyl dehydrogenase: 134533851; 2-oxoglutarate dehydrogenase E2 component (dihydrolipoamide succinyltransferase): 134535901; 2-oxoadipate dehydrogenase E1 component: 134536159.
  Glutaryl-CoA => Crotonoyl-CoA. Glutaryl-CoA + Electron-transferring flavoprotein <=> Crotonoyl-CoA + Reduced electron-transferring flavoprotein + CO2 (R02488, EC 1.3.8.6). Catalysed by glutaryl-CoA dehydrogenase: 134538285.
  Crotonoyl-CoA => (S)-3-Hydroxybutanoyl-CoA. (S)-3-Hydroxybutanoyl-CoA <=> Crotonoyl-CoA + H2O (R03026, EC 4.2.1.17). Catalysed by enoyl-CoA hydratase / long-chain 3-hydroxyacyl-CoA dehydrogenase: Mtpalpha (134540537).
  (S)-3-Hydroxybutanoyl-CoA => Acetoacetyl-CoA. (S)-3-Hydroxybutanoyl-CoA + NAD+ <=> Acetoacetyl-CoA + NADH + H+ (R01975, EC 1.1.1.35). Catalysed by 3-hydroxyacyl-CoA dehydrogenase: 134531662.
  Acetoacetyl-CoA => Acetyl-CoA. 2 Acetyl-CoA <=> CoA + Acetoacetyl-CoA (R00238, EC 2.3.1.9). Catalysed by acetyl-CoA C-acetyltransferase: Acat2 (134537251), Acat1 (134537543).
  5-Hydroxy-N-formylkynurenine => 5-Hydroxykynurenine. 5-Hydroxy-N-formylkynurenine + H2O <=> 5-Hydroxykynurenine + Formate (R04911, EC 3.5.1.9). Catalysed by arylformamidase: 134531728.
  5-Hydroxykynurenine => 5-Hydroxykynurenamine. 5-Hydroxykynurenamine + CO2 <=> 5-Hydroxykynurenine (R04909, EC 4.1.1.28). Catalysed by aromatic-L-amino-acid/L-tryptophan decarboxylase: 134531253, 134531261.
  5-Hydroxykynurenamine => 4,6-Dihydroxyquinoline. 5-Hydroxykynurenamine + H2O + Oxygen <=> 4,6-Dihydroxyquinoline + Ammonia + Hydrogen peroxide + H2O (R04908, EC 1.4.3.4). Catalysed by monoamine oxidase: 134537441.
  Serotonin => 5-Hydroxyindoleacetaldehyde. Serotonin + H2O + Oxygen <=> 5-Hydroxyindoleacetaldehyde + Ammonia + Hydrogen peroxide (R02908, EC 1.4.3.4). Catalysed by monoamine oxidase: 134537441.
  5-Hydroxyindoleacetaldehyde => 5-Hydroxyindoleacetate. 5-Hydroxyindoleacetaldehyde + NAD+ + H2O <=> 5-Hydroxyindoleacetate + H+ + NADH (R04903, EC 1.2.1.3). Catalysed by aldehyde dehydrogenase (NAD+): 134528358, 134531871, 134533044, Aldh; aldehyde dehydrogenase family 7 member A1: Aldh7A1.
  Tryptamine => Indole-3-acetaldehyde. Tryptamine + H2O + Oxygen <=> Indole-3-acetaldehyde + Ammonia + Hydrogen peroxide (R02173, EC 1.4.3.4). Catalysed by monoamine oxidase: 134537441.
